AGORA2 Lactococcus lactis subsp cremoris NZ9000: Reactions with no subsystem
Organism: Lactococcus lactis subsp cremoris NZ9000
1 reaction.

1. bio1
   0.0079397 10-Formyltetrahydrofolate + 0.0079397 2-Demethylmenaquinone 8 + 0.0079397 5-Methyltetrahydrofolate + 0.0079397 acyl carrier protein + 0.0018061 Peptidoglycan polymer (n subunits) + 0.0079397 Adenosylcobalamin + 0.0018061 Anteisoheptadecanoyllipoteichoic acid (n=24), linked, unsubstituted + 0.0018061 Anteisoheptadecanoyllipoteichoic acid (n=24), linked, N-acetyl-D-glucosamine + 0.0018061 Anteisoheptadecanoyllipoteichoic acid (n=24), linked, D-alanine substituted + 0.0018061 Anteisoheptadecanoyllipoteichoic acid (n=24), linked, glucose substituted + 0.26756 L-alanine + 0.0079397 S-Adenosyl-L-methionine + 0.1934 L-arginine + 0.14833 L-asparagine + 0.14833 L-aspartate + 41.2914 ATP + 0.0079397 calcium(2+) + 0.0079397 Chloride + 0.0085871 cardiolipin (tetraoctadecanoyl, n-C18:0) + 0.0085871 cardiolipin (14-methyl-hexadecanoyl, anteiso-C17) + 0.0085871 cardiolipin (15-methyl-hexadecanoyl, iso-C17) + 0.0079397 CoA + 0.0079397 Co2+ + 0.026124 CTP + 0.0079397 Cu2+ + 0.056954 L-cysteine + 0.017282 dATP + 0.0095952 dCTP + 0.0095952 dGTP + DNA replication + 0.017282 dTTP + 0.0079397 FAD + 0.0079397 Fe2+ + 0.0079397 Fe3+ + 0.261 L-glutamine + 0.261 L-glutamate + 0.40933 Glycine + 0.0018061 glycerol teichoic acid (n=45), linked, unsubstituted + 0.0018061 glycerol teichoic acid (n=45), linked, D-ala substituted + 0.0018061 glycerol teichoic acid (n=45), linked, glucose substituted + 0.0079397 Reduced glutathione + 0.042403 GTP + 41.257 H+ + 0.081948 L-histidine + 0.0018061 Isoheptadecanoyllipoteichoic acid (n=24), linked, unsubstituted + 0.0018061 Isoheptadecanoyllipoteichoic acid (n=24), linked, N-acetyl-D-glucosamine + 0.0018061 Isoheptadecanoyllipoteichoic acid (n=24), linked, D-alanine substituted + 0.0018061 Isoheptadecanoyllipoteichoic acid (n=24), linked, glucose substituted + 0.27043 L-isoleucine + 0.0079397 potassium + 0.34746 L-leucine + 0.3237 L-lysine + 0.1135 L-methionine + 0.0079397 magnesium + 0.0079397 Mn2+ + 0.0079397 Menaquinone 8 + 0.0079397 NAD+ + 0.0079397 NADP+ + 0.0085871 phosphatidylethanolamine (dioctadecanoyl, n-C18:0) + 0.0085871 Phosphatidylethanolamine (14-methyl-hexadecanoyl, anteiso-C17) + 0.0085871 Phosphatidylethanolamine (15-methyl-hexadecanoyl, iso-C17) + 0.0085871 Phosphatidylglycerol (dioctadecanoyl, n-C18:0) + 0.0085871 Phosphatidylglycerol (14-methyl-hexadecanoyl, anteiso-C17) + 0.0085871 Phosphatidylglycerol (15-methyl-hexadecanoyl, iso-C17) + 0.17619 L-phenylalanine + 0.0079397 Protoheme + 0.16103 L-proline + Protein biosynthesis + 0.0079397 Putrescine + 0.0079397 Pyridoxal 5-phosphate + 0.0079397 Ubiquinone-8 + 0.0079397 Riboflavin + RNA transcription + 0.21675 L-serine + 0.0079397 Siroheme + 0.0079397 sulfate + 0.0079397 Spermidine + 0.0018061 Stearoyllipoteichoic acid (n=24), linked, unsubstituted + 0.0018061 Stearoyllipoteichoic acid (n=24), linked, N-acetyl-D-glucosamine + 0.0018061 Stearoyllipoteichoic acid (n=24), linked, D-alanine substituted + 0.0018061 Stearoyllipoteichoic acid (n=24), linked, glucose substituted + 0.0018061 minor teichoic acid (acetylgalactosamine glucose phosphate, n=30) + 0.0079397 5,6,7,8-Tetrahydrofolate + 0.0079397 Thiamine diphosphate + 0.18684 L-threonine + 0.054496 L-tryptophan + 0.11104 L-tyrosine + 0.0018061 Undecaprenyl diphosphate + 0.028225 UTP + 0.30772 L-valine + 0.0079397 Zinc -> 0.0072242 Peptidoglycan polymer (n-1 subunits) + 41.257 ADP + 0.0079397 apoprotein + Produced biomass + 0.0079397 Cobinamide + 0.0079397 5,6-Dimethylbenzimidazole + 45.354 H2O + 41.2491 phosphate + 0.1849 Diphosphate  (cytoplasm)